Organism: Flagellimonas lutaonensis. Proteins placed by automatic annotation (unreviewed entries).

Sub-pathway: L-isoleucine from 2-oxobutanoate
Step 1 of 4: acetolactate synthase (EC 2.2.1.6). Genes: VC82_2922 (A0A0D5YVW8), VC82_2923 (A0A0D5YX90)
  2 pyruvate + H(+) = (2S)-2-acetolactate + CO2 [RHEA:25249]
Step 2 of 4: ketol-acid reductoisomerase (NADP(+)) (EC 1.1.1.86); ketol-acid reductoisomerase [NAD(P)(+)] (EC 1.1.1.383). Genes: ilvC (VC82_2921, A0A0D5YX31)
  (2R)-2,3-dihydroxy-3-methylbutanoate + NADP(+) = (2S)-2-acetolactate + NADPH + H(+) [RHEA:22068]
  (2R,3R)-2,3-dihydroxy-3-methylpentanoate + NADP(+) = (S)-2-ethyl-2-hydroxy-3-oxobutanoate + NADPH + H(+) [RHEA:13493]
Step 3 of 4: dihydroxy-acid dehydratase (EC 4.2.1.9). Genes: ilvD (VC82_2924, A0A0D5YX53)
  (2R,3R)-2,3-dihydroxy-3-methylpentanoate = (S)-3-methyl-2-oxopentanoate + H2O [RHEA:27694]
  (2R)-2,3-dihydroxy-3-methylbutanoate = 3-methyl-2-oxobutanoate + H2O [RHEA:24809]
Step 4 of 4: branched-chain-amino-acid transaminase (EC 2.6.1.42). Genes: VC82_493 (A0A0D5YPM4)
  L-valine + 2-oxoglutarate = 3-methyl-2-oxobutanoate + L-glutamate [RHEA:24813]
  L-leucine + 2-oxoglutarate = 4-methyl-2-oxopentanoate + L-glutamate [RHEA:18321]
  L-isoleucine + 2-oxoglutarate = (S)-3-methyl-2-oxopentanoate + L-glutamate [RHEA:24801]

Pathway: L-isoleucine biosynthesis (amino-acid biosynthesis) in Flagellimonas lutaonensis.
